Organism: Eragrostis curvula
Source: MapMan bin assignment (PLAZA 5.0)

Genes assigned to this bin (3):
- EJB05_21951
- EJB05_26696
- EJB05_55212

MapMan bin: Vesicle trafficking > ER export trafficking > Coat protein II (COPII) coatomer machinery > coat protein recruiting > guanyl-nucleotide exchange factor (Sec12)
Identifier: 22.1.1.2.2
Parent bin: Vesicle trafficking > ER export trafficking > Coat protein II (COPII) coatomer machinery > coat protein recruiting
